7-cyano-7-deazaguanine biosynthesis in Hymenobacter luteus

Class: Purine metabolism. Proteins placed by automatic annotation (unreviewed entries).

Member: 6-carboxytetrahydropterin synthase (EC 4.1.2.50). Genes: HNQ93_000009 (A0A7W9SXQ6), HNQ93_000268 (A0A7W9SYR5)
  7,8-dihydroneopterin 3'-triphosphate + H2O = 6-carboxy-5,6,7,8-tetrahydropterin + triphosphate + acetaldehyde + 2 H(+) [RHEA:27966]
Member: 7-carboxy-7-deazaguanine synthase (EC 4.3.99.3). Genes: queE (HNQ93_002336, A0A7W9T0S4)
  6-carboxy-5,6,7,8-tetrahydropterin + H(+) = 7-carboxy-7-carbaguanine + NH4(+) [RHEA:27974]
